7,8-dihydroneopterin triphosphate biosynthesis in Trichuris muris

Class: Cofactor biosynthesis. Proteins placed by automatic annotation (unreviewed entries).

Sub-pathway: 7,8-dihydroneopterin triphosphate from GTP
Step 1 of 1: GTP cyclohydrolase I (EC 3.5.4.16). Genes: A0A5S6QUN2
  GTP + H2O = 7,8-dihydroneopterin 3'-triphosphate + formate + H(+) [RHEA:17473]
